One subsystem of phaeogem Pylaiella littoralis, a genome-scale metabolic model of Pylaiella littoralis: 3 reactions and 7 genes.

reaction | equation | compartment | EC | gene rule | PMID
4-Hydroxyphenylpyruvate:oxygen oxidoreductase | 3-(4-hydroxyphenyl)pyruvate + dioxygen -> CO2 + homogentisate | cytosol | - | (P_littoralis_Contig239_77_1) or (P_littoralis_Contig790_11_3) or (P_littoralis_Contig586_1_1) or (P_littoralis_Contig790_11_3 and P_littoralis_Contig586_1_1) or (P_littoralis_Contig110_49_4) | -
all-trans-nonaprenyl-diphosphate:homogentisate nonaprenyltransferase(decarboxylating) | all-trans-nonaprenyl diphosphate + homogentisate + H+ -> 2-methyl-6-all-trans-nonaprenyl-1,4-benzoquinol + CO2 + diphosphate | cytosol | - | P_littoralis_Contig24_121_2 | -
RXN-2762 | S-adenosyl-L-methionine + 2-methyl-6-all-trans-nonaprenyl-1,4-benzoquinol -> S-adenosyl-L-homocysteine + H+ + plastoquinol-9 | cytosol | - | (P_littoralis_Contig33_186_1) or (P_littoralis_Contig357_25_6) | -

Genes: P_littoralis_Contig239_77_1, P_littoralis_Contig790_11_3, P_littoralis_Contig586_1_1, P_littoralis_Contig110_49_4, P_littoralis_Contig24_121_2, P_littoralis_Contig33_186_1, P_littoralis_Contig357_25_6

Subsystem: plastoquinol-9 biosynthesis I